Organism: Hoyosella subflava DQS3-9A1. Proteins placed by automatic annotation (unreviewed entries).

Sub-pathway: L-homocysteine from S-adenosyl-L-homocysteine
Step 1 of 1: adenosylhomocysteinase (EC 3.13.2.1). Genes: ahcY (AS9A_3794, F6EFW8)
  S-adenosyl-L-homocysteine + H2O = L-homocysteine + adenosine [RHEA:21708]

Pathway: L-homocysteine biosynthesis (amino-acid biosynthesis) in Hoyosella subflava DQS3-9A1.
